Cell cycle > mitosis and meiosis > metaphase to anaphase transition
Chondrus crispus, MapMan bin assignment (Mercator4 X4, Ensembl Plants 39)

Identifier: 13.3.4
Parent bin: Cell cycle > mitosis and meiosis
Child terms with annotated genes: Cell cycle > mitosis and meiosis > metaphase to anaphase transition > Anaphase-Promoting Complex/Cyclosome (APC/C)-dependent ubiquitination (5)

Cell cycle > mitosis and meiosis > metaphase to anaphase transition > Anaphase-Promoting Complex/Cyclosome (APC/C)-dependent ubiquitination (5):
CHC_T00004183001 CHC_T00007378001 CHC_T00008984001 CHC_T00009306001 CHC_T00009526001
